One subsystem of EMBL GEMs Nitrosococcus oceani ATCC 19707, a genome-scale metabolic model of Nitrosococcus oceani ATCC 19707: 4 reactions and 2 genes.
The model file names no subsystems; reactions are grouped by the subsystem or pathway that their identifiers have in BiGG, VMH, KEGG or MetaCyc, so a group may be only a fragment of its pathway.

- 4-Amino-5-hydroxymethyl-2-methylpyrimidine + CTP → 4-Amino-2-methyl-5-phosphomethylpyrimidine + CDP + H+ in the cytosol. Hydroxymethylpyrimidine kinase (CTP), encoded by WP_002809076.1.
- 4-Amino-5-hydroxymethyl-2-methylpyrimidine + UTP → 4-Amino-2-methyl-5-phosphomethylpyrimidine + H+ + UDP in the cytosol. Hydroxymethylpyrimidine kinase (UTP), encoded by WP_002809076.1.
- 4-Amino-5-hydroxymethyl-2-methylpyrimidine + GTP → 4-Amino-2-methyl-5-phosphomethylpyrimidine + GDP + H+ in the cytosol. Hydroxymethylpyrimidine kinase (GTP), encoded by WP_002809076.1.
- D-4'-Phosphopantothenate + CTP + L-Cysteine → N-((R)-4-Phosphopantothenoyl)-L-cysteine + CDP + H+ + Phosphate in the cytosol. Phosphopantothenate-cysteine ligase (EC 6.3.2.5), encoded by WP_002812756.1.

Genes: WP_002809076.1, WP_002812756.1

Subsystem: Vitamins and Cofactor Biosynthesis